One subsystem of EMBL GEMs Rhodanobacter fulvus Jip2, a genome-scale metabolic model of Rhodanobacter fulvus Jip2: 6 reactions and 3 genes.
The model file names no subsystems; reactions are grouped by the subsystem or pathway that their identifiers have in BiGG, VMH, KEGG or MetaCyc, so a group may be only a fragment of its pathway.

1. Acetyl CoA C acyltransferase  decanoyl CoA, EC 2.3.1.16
   Acetyl-CoA + Decanoyl CoA <-> 3-Oxododecanoyl-CoA + CoA  (cytosol)
   Genes: WP_007080984.1

2. Acetyl CoA C acyltransferase  dodecanoyl CoA
   Acetyl-CoA + Dodecanoyl CoA n C120CoA <-> 3-Oxotetradecanoyl-CoA + CoA  (cytosol)
   Genes: WP_007080984.1

3. Acyl CoA dehydrogenase  2 methylbutnoyl CoA, EC 1.3.99.2
   O2 + 2 2-Methylbutanoyl-CoA -> 2 H2O + 2 Trans-2-Methylbut-2-enoyl-CoA  (cytosol)
   Genes: WP_007079797.1

4. Acyl CoA dehydrogenase  decanoyl CoA, EC 1.1.1, 1.3.99.3
   NAD+ + Decanoyl CoA <-> Trans-Dec-2-enoyl-CoA + H+ + NADH  (cytosol)
   Genes: WP_007079797.1

5. Acyl CoA dehydrogenase  dodecanoyl CoA
   NAD+ + Dodecanoyl CoA n C120CoA <-> H+ + NADH + Trans Dodec 2 enoyl CoA  (cytosol)
   Genes: WP_007079797.1

6. 3 hydroxyacyl CoA dehydrogenase
   NAD+ + 3-Hydroxy-2-methylpropanoate -> H+ + NADH + S Methylmalonate semialdehyde  (cytosol)
   Genes: WP_007080983.1

Subsystem: Lipids